PpGpp biosynthesis in Marinococcus halophilus

Class: Purine metabolism. Proteins placed by automatic annotation (unreviewed entries).

Sub-pathway: ppGpp from GTP
Step 1 of 2: GTP diphosphokinase (EC 2.7.6.5). Genes: relA (MHA01_17170, A0A510Y634)
  GTP + ATP = guanosine 3'-diphosphate 5'-triphosphate + AMP [RHEA:22088]

Not placed at a step:
Other members. Genes: MHA01_20560 (A0A510Y8Y4)
